Organism: Hyaloperonospora arabidopsidis Emoy2. Proteins placed by automatic annotation (unreviewed entries).

Sub-pathway: (R)-mevalonate from acetyl-CoA
Step 2 of 3: hydroxymethylglutaryl-CoA synthase (EC 2.3.3.10). Genes: HpaG810575 (M4BVN1)
  acetoacetyl-CoA + acetyl-CoA + H2O = (3S)-3-hydroxy-3-methylglutaryl-CoA + CoA + H(+) [RHEA:10188]

Pathway: (R)-mevalonate biosynthesis (metabolic intermediate biosynthesis) in Hyaloperonospora arabidopsidis Emoy2.
